A KEGG organism pathway
Organism: Aliarcobacter skirrowii (Prokaryotes > Bacteria > Campylobacterota > Aliarcobacter)
The steps and any description are KEGG's general ones. This genome's genes are matched to them by orthology.

[Genes]
- EI285_08155: U32 family peptidase [K08303; EC 3.4.-.-]

This pathway is Epithelial cell signaling in Helicobacter pylori infection - Aliarcobacter skirrowii.
KEGG pathway ask05120
Class: Human Diseases > Infectious disease: bacterial

Two major virulence factors of H. pylori are the vacuolating cytotoxin (VacA) and the cag type-IV secretion system (T4SS) and its translocated effector protein, cytotoxin-associated antigen A (CagA). VacA binds to lipid rafts and glycosylphosphatidylinositol-anchored proteins (GPI-APs) of the target cell membrane. After insertion into the plasma membrane, VacA channels are endocytosed and eventually reach late endosomal compartments, increasing their permeability to anions with enhancement of the electrogenic vacuolar ATPase (v-ATPase) proton pump. In the presence of weak bases, osmotically active acidotropic ions will accumulate in the endosomes. This leads to water influx and vesicle swelling, an essential step in vacuole formation. In addition, it is reported that the VacA cleavage product binds to the tyrosine phosphatase receptor zeta (Ptprz) on epithelial cells and the induced signaling leads to the phosphorylation of the G protein-coupled receptor kinase-interactor 1 (Git1) and induces ulcerogenesis in mice. The other virulence factor cag T4SS mediates the translocation of the effector protein CagA, which is subsequently phosphorylated by a Src kinase. Phosphorylated CagA interacts with the protein tyrosine phosphatase SHP-2, thus stimulating its phosphatase activity. Activated SHP-2 is able to induce MAPK signalling through Ras/Raf-dependent and -independent mechanisms. Deregulation of this pathway by CagA may lead to abnormal proliferation and movement of gastric epithelial cells.
